Organism: Bacillus thermotolerans. Proteins placed by automatic annotation (unreviewed entries).

Sub-pathway: FAD from FMN
Step 1 of 1: FAD synthase (EC 2.7.7.2). Genes: QY95_02221 (A0A0F5I251)
  FMN + ATP + H(+) = FAD + diphosphate [RHEA:17237]
Step 1 of 1: FAD synthase (EC 2.7.7.2); riboflavin kinase (EC 2.7.1.26). Genes: QY95_00529 (A0A0F5I965), QY95_00251 (A0A0F5IB44)
  FMN + ATP + H(+) = FAD + diphosphate [RHEA:17237]
  riboflavin + ATP = FMN + ADP + H(+) [RHEA:14357]

Pathway: FAD biosynthesis (cofactor biosynthesis) in Bacillus thermotolerans.
